DUMP biosynthesis in Desulfotruncus arcticus DSM 17038

Class: Pyrimidine metabolism. Proteins placed by automatic annotation (unreviewed entries).

Sub-pathway: dUMP from dCTP (dUTP route)
Step 2 of 2: dUTP diphosphatase (EC 3.6.1.23). Genes: dut (SAMN05660649_01820, A0A1I2S8G5)
  dUTP + H2O = dUMP + diphosphate + H(+) [RHEA:10248]
